Phosphatidylcholine biosynthesis in Trichogramma brassicae

Class: Phospholipid metabolism. Proteins placed by automatic annotation (unreviewed entries).

Other members. Genes: TBRA_LOCUS9696 (A0A6H5IL17)
